# Cell cycle organisation > cell cycle control > cyclin-dependent regulation > cyclin activities > cyclin (CYCT)

Organism: Gossypium hirsutum
Source: MapMan bin assignment (PLAZA 5.0)

Genes assigned to this bin (8):
Gohir.A01G023200, Gohir.A05G191300, Gohir.A09G076500, Gohir.A10G047001, Gohir.D01G021200, Gohir.D05G194600, Gohir.D09G076400, Gohir.D10G048200

Identifier: 13.1.1.1.9
Parent bin: Cell cycle organisation > cell cycle control > cyclin-dependent regulation > cyclin activities
